Organism: Etheostoma spectabile. Proteins placed by automatic annotation (unreviewed entries).

Sub-pathway: phosphatidylglycerol from CDP-diacylglycerol
Step 1 of 2: CDP-diacylglycerol--glycerol-3-phosphate 1-phosphatidyltransferase (EC 2.7.8.5). Genes: FQN60_002953 (A0A5J5CHK1)
  a CDP-1,2-diacyl-sn-glycerol + sn-glycerol 3-phosphate = a 1,2-diacyl-sn-glycero-3-phospho-(1'-sn-glycero-3'-phosphate) + CMP + H(+) [RHEA:12593]

Pathway: phosphatidylglycerol biosynthesis (phospholipid metabolism) in Etheostoma spectabile.
